Pathway: Benzoate degradation - Aliarcobacter cibarius
KEGG pathway acib00362
Organism: Aliarcobacter cibarius (Prokaryotes > Bacteria > Campylobacterota > Aliarcobacter)
Genes are placed on KEGG's reference pathway by orthology. The organism may not use every step.
Class: Metabolism > Xenobiotics biodegradation and metabolism

Catechol meta-cleavage, catechol => acetyl-CoA / 4-methylcatechol => propanoyl-CoA (module M00569, complete in this genome)
1) Catechol => 2-Hydroxymuconate semialdehyde. Catechol + Oxygen <=> 2-Hydroxymuconate semialdehyde (R00816, EC 1.13.11.2). Catalysed by catechol 2,3-dioxygenase: dmpB (ACBT_0264).
2) 2-Hydroxymuconate semialdehyde => 2-Hydroxymuconate. 2-Hydroxymuconate semialdehyde + NAD+ + H2O <=> 2-Hydroxymuconate + NADH + H+ (R02762, EC 1.2.1.85). Catalysed by aminomuconate-semialdehyde/2-hydroxymuconate-6-semialdehyde dehydrogenase: dmpC (ACBT_0262).
3) 2-Hydroxymuconate <=> gamma-Oxalocrotonate (R03966, EC 5.3.2.6). Catalysed by 4-oxalocrotonate tautomerase: dmpI (ACBT_0257), ACBT_1569.
4) gamma-Oxalocrotonate => 2-Hydroxy-2,4-pentadienoate. gamma-Oxalocrotonate <=> 2-Hydroxy-2,4-pentadienoate + CO2 (R02602, EC 4.1.1.77). Catalysed by 2-oxo-3-hexenedioate decarboxylase: dmpH (ACBT_0258).
* Alternative to steps 2-4: 2-Hydroxymuconate semialdehyde => 2-Hydroxy-2,4-pentadienoate. 2-Hydroxy-2,4-pentadienoate + Formate <=> 2-Hydroxymuconate semialdehyde + H2O (R02604, EC 3.7.1.9). Catalysed by 2-hydroxymuconate-semialdehyde hydrolase: bphD (ACBT_0256).
5) 2-Hydroxy-2,4-pentadienoate => 4-Hydroxy-2-oxopentanoate. 2-Hydroxy-2,4-pentadienoate + H2O <=> 4-Hydroxy-2-oxopentanoate (R02601, EC 4.2.1.80). Catalysed by 2-oxopent-4-enoate/cis-2-oxohex-4-enoate hydratase: dmpE (ACBT_0261).
6) 4-Hydroxy-2-oxopentanoate => Pyruvate + Acetaldehyde. Acetaldehyde + Pyruvate <=> 4-Hydroxy-2-oxopentanoate (R00750, EC 4.1.3.39). Catalysed by 4-hydroxy 2-oxovalerate aldolase: ACBT_1008; 4-hydroxy-2-oxovalerate/4-hydroxy-2-oxohexanoate aldolase: dmpG (ACBT_0259).
7) Acetaldehyde <=> Acetyl-CoA. Acetaldehyde + CoA + NAD+ <=> Acetyl-CoA + NADH + H+ (R00228, EC 1.2.1.10). Catalysed by acetaldehyde/propanal dehydrogenase: dmpF (ACBT_0260).
8) New starting compound: 4-Methylcatechol => 2-Hydroxy-5-methyl-cis,cis-muconic semialdehyde. 4-Methylcatechol + Oxygen <=> 2-Hydroxy-5-methyl-cis,cis-muconic semialdehyde (R05295, EC 1.13.11.2). Catalysed by catechol 2,3-dioxygenase: dmpB.
9) 2-Hydroxy-5-methyl-cis,cis-muconic semialdehyde => 2-Hydroxy-5-methyl-cis,cis-muconate. 2-Hydroxy-5-methyl-cis,cis-muconic semialdehyde + NAD+ + H2O <=> 2-Hydroxy-5-methyl-cis,cis-muconate + NADH + H+ (R05353, EC 1.2.1.85). Catalysed by aminomuconate-semialdehyde/2-hydroxymuconate-6-semialdehyde dehydrogenase: dmpC.
10) 2-Hydroxy-5-methyl-cis,cis-muconate <=> 2-Oxo-5-methyl-cis-muconate (R05389, EC 5.3.2.6). Catalysed by 4-oxalocrotonate tautomerase: dmpI, ACBT_1569.
11) 2-Oxo-5-methyl-cis-muconate => 2-Hydroxy-cis-hex-2,4-dienoate. 2-Oxo-5-methyl-cis-muconate <=> 2-Hydroxy-cis-hex-2,4-dienoate + CO2 (R05374, EC 4.1.1.77). Catalysed by 2-oxo-3-hexenedioate decarboxylase: dmpH.
* Alternative to steps 9-11: 2-Hydroxy-5-methyl-cis,cis-muconic semialdehyde => 2-Hydroxy-cis-hex-2,4-dienoate. 2-Hydroxy-5-methyl-cis,cis-muconic semialdehyde + H2O <=> Formate + 2-Hydroxy-cis-hex-2,4-dienoate (R05865, EC 3.7.1.9). Catalysed by 2-hydroxymuconate-semialdehyde hydrolase: bphD.
12) 2-Hydroxy-cis-hex-2,4-dienoate => 4-Hydroxy-2-oxohexanoic acid. 2-Hydroxy-cis-hex-2,4-dienoate + H2O <=> 4-Hydroxy-2-oxohexanoic acid (R05864, EC 4.2.1.132). Catalysed by 2-oxopent-4-enoate/cis-2-oxohex-4-enoate hydratase: dmpE.
13) 4-Hydroxy-2-oxohexanoic acid => Pyruvate + Propanal. Propanal + Pyruvate <=> 4-Hydroxy-2-oxohexanoic acid (R05298, EC 4.1.3.43). Catalysed by 4-hydroxy-2-oxovalerate/4-hydroxy-2-oxohexanoate aldolase: dmpG.
14) Propanal => Propanoyl-CoA. Propanal + NAD+ + CoA <=> Propanoyl-CoA + NADH + H+ (R09097, EC 1.2.1.87). Catalysed by acetaldehyde/propanal dehydrogenase: dmpF.

Benzene degradation, benzene => catechol (module M00548, complete in this genome)
1) Benzene => Phenol. Benzene + Oxygen + NADH + H+ <=> Phenol + NAD+ + H2O (R10042, EC 1.14.13.244). Catalysed by phenol/toluene 2-monooxygenase (NADH) P3/A3: dmpN (ACBT_0277); phenol/toluene 2-monooxygenase (NADH) P1/A1: dmpL (ACBT_0279); phenol/toluene 2-monooxygenase (NADH) P2/A2: dmpM (ACBT_0278); phenol/toluene 2-monooxygenase (NADH) P4/A4: dmpO (ACBT_0276); phenol/toluene 2-monooxygenase (NADH) P5/A5: dmpP (ACBT_0275); phenol/toluene 2-monooxygenase (NADH) P0/A0: dmpK (ACBT_0280).
2) Phenol => Catechol. Phenol + Oxygen + NADH + H+ <=> Catechol + NAD+ + H2O (R10043, EC 1.14.13.244). Catalysed by phenol/toluene 2-monooxygenase (NADH) P3/A3: dmpN; phenol/toluene 2-monooxygenase (NADH) P1/A1: dmpL; phenol/toluene 2-monooxygenase (NADH) P2/A2: dmpM; phenol/toluene 2-monooxygenase (NADH) P4/A4: dmpO; phenol/toluene 2-monooxygenase (NADH) P5/A5: dmpP; phenol/toluene 2-monooxygenase (NADH) P0/A0: dmpK.

Further reactions
* Parapyruvate => Pyruvate. Parapyruvate <=> 2 Pyruvate (R00008, EC 4.1.3.17). Catalysed by 4-hydroxy-4-methyl-2-oxoglutarate aldolase: ACBT_1415.
* 4-Carboxy-4-hydroxy-2-oxoadipate <=> Oxaloacetate + Pyruvate (R00350, EC 4.1.3.17). Catalysed by 4-hydroxy-4-methyl-2-oxoglutarate aldolase: ACBT_1415.
* 3-Sulfocatechol => 2-Hydroxymuconate. 3-Sulfocatechol + Oxygen + H2O <=> 2-Hydroxymuconate + Sulfite (R07795, EC 1.13.11.2). Catalysed by catechol 2,3-dioxygenase: dmpB.

Modules complete in this genome
* Benzene degradation, benzene => catechol (M00548)
* Catechol meta-cleavage, catechol => acetyl-CoA / 4-methylcatechol => propanoyl-CoA (M00569)
